A KEGG organism pathway
Organism: Eumetopias jubatus (Steller sea lion) (Eukaryotes > Animals > Mammals > Carnivora)
Derived from the reference map by orthology, which does not show that the pathway is active here.

Reactions:
  Succinate + Quinone => Fumarate + Hydroquinone. Quinone + Succinate <=> Hydroquinone + Fumarate (R02164, EC 1.3.5.1). Catalysed by succinate dehydrogenase (ubiquinone) flavoprotein subunit: SDHA (114198554); succinate dehydrogenase (ubiquinone) iron-sulfur subunit: SDHB (114213172); succinate dehydrogenase (ubiquinone) cytochrome b560 subunit: SDHC (114199177), 114221094; succinate dehydrogenase (ubiquinone) membrane anchor subunit: SDHD (114211322).
  Ubiquinone + NADH + H+ => Ubiquinol + NAD+. Ubiquinone + NADH + H+ + 4 H+ <=> Ubiquinol + NAD+ + 4 H+ (R11945, EC 7.1.1.2). Catalysed by NADH-ubiquinone oxidoreductase chain 1: ND1 (805015); NADH-ubiquinone oxidoreductase chain 2: ND2 (805011); NADH-ubiquinone oxidoreductase chain 3: ND3 (805018); NADH-ubiquinone oxidoreductase chain 4: ND4 (805010); NADH-ubiquinone oxidoreductase chain 4L: ND4L (805012); NADH-ubiquinone oxidoreductase chain 5: ND5 (805020); NADH-ubiquinone oxidoreductase chain 6: ND6 (805019); NADH dehydrogenase (ubiquinone) Fe-S protein 1: NDUFS1 (114215976); NADH dehydrogenase (ubiquinone) Fe-S protein 2: NDUFS2 (114199119); NADH dehydrogenase (ubiquinone) Fe-S protein 3: NDUFS3 (114215277); NADH dehydrogenase (ubiquinone) Fe-S protein 7: NDUFS7 (114226204); NADH dehydrogenase (ubiquinone) Fe-S protein 8: NDUFS8 (114220293); NADH dehydrogenase (ubiquinone) flavoprotein 1: NDUFV1 (114220454); NADH dehydrogenase (ubiquinone) flavoprotein 2: 114207265, NDUFV2 (114224701).
  Ubiquinone + Succinate <=> Ubiquinol + Fumarate (R13223, EC 1.3.5.1). Catalysed by succinate dehydrogenase (ubiquinone) flavoprotein subunit: SDHA; succinate dehydrogenase (ubiquinone) iron-sulfur subunit: SDHB.

Other genes on the map:
  NDUFA13 (114196450): NADH dehydrogenase [ubiquinone] 1 alpha subcomplex subunit 13 [K11353]
  ATP4B (114196614): potassium-transporting ATPase subunit beta [K01543; EC 7.2.2.19]
  NDUFA1 (114197002): NADH dehydrogenase [ubiquinone] 1 alpha subcomplex subunit 1 [K03945]
  ATP5MF (114197440): ATP synthase subunit f, mitochondrial [K02130]
  NDUFB7 (114197646): NADH dehydrogenase [ubiquinone] 1 beta subcomplex subunit 7 [K03963]
  COX10 (114197847): protoheme IX farnesyltransferase, mitochondrial [K02257; EC 2.5.1.141]
  ATP5F1E (114197956): ATP synthase subunit epsilon, mitochondrial [K02135]
  114197981: cytochrome c oxidase subunit 6c [K02268]
  NDUFS6 (114198559): NADH dehydrogenase [ubiquinone] iron-sulfur protein 6, mitochondrial [K03939]
  UQCRC2 (114198773): ubiquinol-cytochrome c reductase core subunit 2 [K00415]
  NDUFAB1 (114198808): acyl carrier protein, mitochondrial [K03955]
  COX11 (114198900): cytochrome c oxidase assembly protein subunit 11 [K02258]
  114199134: F-type H+-transporting ATPase subunit epsilon [K02135]
  ATP6V0D1 (114199499): V-type proton ATPase subunit d 1 [K02146]
  ATP6V0A2 (114200378): V-type proton ATPase 116 kDa subunit a [K02154]
  COX7B2 (114200424): cytochrome c oxidase subunit 7b [K02271]
  ATP6V1B2 (114200795): V-type proton ATPase subunit B, brain isoform [K02147]
  114200800: F-type H+-transporting ATPase subunit 6 [K02131]
  NDUFA7 (114200879): NADH dehydrogenase [ubiquinone] 1 alpha subcomplex subunit 7 [K03951]
  114200962: cytochrome c oxidase subunit 7a [K02270]
  CYC1 (114201119): ubiquinol-cytochrome c reductase cytochrome c1 subunit [K00413]
  ATP5MC1 (114201181): ATP synthase F(0) complex subunit C1, mitochondrial [K02128]
  ATP6V0A1 (114201352): V-type proton ATPase 116 kDa subunit a isoform X1 [K02154]
  ATP6AP1 (114201596): V-type proton ATPase subunit S1 [K03662]
  NDUFA3 (114201803): NADH dehydrogenase [ubiquinone] 1 alpha subcomplex subunit 3 [K03947]
  COX6B2 (114202036): cytochrome c oxidase subunit 6b [K02267]
  114202289: F-type H+-transporting ATPase subunit c [K02128]
  114202511: F-type H+-transporting ATPase subunit gamma [K02136]
  114202808: cytochrome c oxidase subunit 6b [K02267]
  COX4I1 (114203191): cytochrome c oxidase subunit 4 [K02263]
  114203280: V-type H+-transporting ATPase subunit e [K02153]
  114203282: V-type H+-transporting ATPase subunit e [K02153]
  114203795: F-type H+-transporting ATPase subunit 6 [K02131]
  114204018: potassium-transporting ATPase alpha chain 1-like [K01542; EC 7.2.2.19]
  114204217: F-type H+-transporting ATPase subunit 6 [K02131]
  114204225: F-type H+-transporting ATPase subunit 6 [K02131]
  114204234: F-type H+-transporting ATPase subunit 6 [K02131]
  COX7A2 (114204451): cytochrome c oxidase subunit 7a [K02270]
  ATP5F1A (114204960): ATP synthase subunit alpha, mitochondrial [K02132]
  114205171: cytochrome c oxidase subunit 8 [K02273]
  COX15 (114205229): cytochrome c oxidase assembly protein COX15 homolog [K02259; EC 1.17.99.9]
  NDUFB8 (114205347): NADH dehydrogenase [ubiquinone] 1 beta subcomplex subunit 8, mitochondrial [K03964]
  114205498: NADH dehydrogenase (ubiquinone) 1 alpha subcomplex subunit 5 [K03949]
  ATP6V1C2 (114205867): V-type proton ATPase subunit C 2 isoform X1 [K02148]
  114206127: F-type H+-transporting ATPase subunit 6 [K02131]
  COX5A (114206521): cytochrome c oxidase subunit 5a [K02264]
  114206853: NADH dehydrogenase (ubiquinone) 1 beta subcomplex subunit 1 [K03957]
  NDUFB5 (114206935): NADH dehydrogenase [ubiquinone] 1 beta subcomplex subunit 5, mitochondrial isoform X1 [K03961]
  114207119: F-type H+-transporting ATPase subunit c [K02128]
  COX7B (114207401): cytochrome c oxidase subunit 7b [K02271]
  114207684: NADH dehydrogenase (ubiquinone) 1 alpha subcomplex subunit 1 [K03945]
  ATP5PB (114207939): ATP synthase F(0) complex subunit B1, mitochondrial [K02127]
  NDUFC1 (114208220): NADH dehydrogenase [ubiquinone] 1 subunit C1, mitochondrial [K03967]
  NDUFB1 (114208394): NADH dehydrogenase [ubiquinone] 1 beta subcomplex subunit 1 [K03957]
  114208485: V-type H+-transporting ATPase 16kDa proteolipid subunit [K02155]
  ATP6V0E1 (114208646): V-type proton ATPase subunit e 1 [K02153]
  114208852: F-type H+-transporting ATPase subunit d [K02138]
  114209136: V-type H+-transporting ATPase subunit G [K02152]
  114209232: F-type H+-transporting ATPase subunit d [K02138]
  114209323: cytochrome c oxidase subunit 7c [K02272]
  114209382: NADH dehydrogenase (ubiquinone) 1 alpha subcomplex subunit 5 [K03949]
  NDUFA2 (114209459): NADH dehydrogenase [ubiquinone] 1 alpha subcomplex subunit 2 [K03946]
  UQCRQ (114209508): ubiquinol-cytochrome c reductase subunit 8 [K00418]
  ATP6V1E2 (114209667): V-type proton ATPase subunit E 2 [K02150]
  114209740: NADH dehydrogenase (ubiquinone) 1 alpha subcomplex subunit 4 [K03948]
  COX5B (114209841): cytochrome c oxidase subunit 5b [K02265]
  114210260: cytochrome c oxidase subunit 7b [K02271]
  ATP6V1F (114210618): V-type proton ATPase subunit F [K02151]
  NDUFA5 (114210700): NADH dehydrogenase [ubiquinone] 1 alpha subcomplex subunit 5 [K03949]
  NDUFA10 (114210798): NADH dehydrogenase [ubiquinone] 1 alpha subcomplex subunit 10, mitochondrial [K03954]
  NDUFA12 (114210939): NADH dehydrogenase [ubiquinone] 1 alpha subcomplex subunit 12 [K11352]
  ATP12A (114210997): potassium-transporting ATPase alpha chain 2 [K01544; EC 7.2.2.19]
  NDUFB9 (114211191): NADH dehydrogenase [ubiquinone] 1 beta subcomplex subunit 9 [K03965]
  114211303: cytochrome c oxidase subunit 6b [K02267]
  ATP5MG (114211418): ATP synthase subunit g, mitochondrial [K02140]
  NDUFB2 (114211582): NADH dehydrogenase [ubiquinone] 1 beta subcomplex subunit 2, mitochondrial [K03958]
  ATP6V0E2 (114211692): V-type proton ATPase subunit e 2 [K02153]
  ATP6V0A4 (114211706): V-type proton ATPase 116 kDa subunit a [K02154]
  NDUFS4 (114211827): NADH dehydrogenase [ubiquinone] iron-sulfur protein 4, mitochondrial [K03937]
  114211833: F-type H+-transporting ATPase subunit f [K02130]
  114212104: F-type H+-transporting ATPase subunit gamma [K02136]
  114212347: F-type H+-transporting ATPase subunit f [K02130]
  ATP6V1G1 (114212779): V-type proton ATPase subunit G 1 isoform X1 [K02152]
  NDUFA8 (114212844): NADH dehydrogenase [ubiquinone] 1 alpha subcomplex subunit 8 [K03952]
  114212897: cytochrome c oxidase subunit 6b [K02267]
  COX6C (114213397): cytochrome c oxidase subunit 6c [K02268]
  114213867: F-type H+-transporting ATPase subunit f [K02130]
  UQCRB (114214091): ubiquinol-cytochrome c reductase subunit 7 [K00417]
  PPA1 (114214149): inorganic pyrophosphatase [K01507; EC 3.6.1.1]
  114214196: NADH dehydrogenase (ubiquinone) 1 alpha subcomplex subunit 3 [K03947]
  114214435: cytochrome c oxidase subunit 8 [K02273]
  COX6A2 (114214523): cytochrome c oxidase subunit 6a [K02266]
  NDUFB4 (114214703): NADH dehydrogenase [ubiquinone] 1 beta subcomplex subunit 4 [K03960]
  ATP6V1A (114214765): V-type proton ATPase catalytic subunit A [K02145; EC 7.1.2.2]
  COX17 (114214828): cytochrome c oxidase assembly protein subunit 17 [K02260]
  ATP5F1B (114214966): ATP synthase subunit beta, mitochondrial [K02133; EC 7.1.2.2]
  ATP6V1C1 (114215007): V-type proton ATPase subunit C 1 [K02148]
  COXFA4L2 (114215089): NADH dehydrogenase [ubiquinone] 1 alpha subcomplex subunit 4-like 2 [K03948]
  114215493: F-type H+-transporting ATPase subunit 6 [K02131]
  ATP6V0C (114215563): V-type proton ATPase 16 kDa proteolipid subunit [K02155]
  NDUFB10 (114215680): NADH dehydrogenase [ubiquinone] 1 beta subcomplex subunit 10 [K03966]
  114215909: NADH dehydrogenase (ubiquinone) 1 alpha subcomplex subunit 2 [K03946]
  ATP5PD (114216159): ATP synthase subunit d, mitochondrial [K02138]
  114216207: V-type H+-transporting ATPase subunit E [K02150]
  114216460: ubiquinol-cytochrome c reductase subunit 7 [K00417]
  ATP6V0D2 (114216467): V-type proton ATPase subunit d 2 [K02146]
  NDUFB11 (114216838): NADH dehydrogenase [ubiquinone] 1 beta subcomplex subunit 11, mitochondrial [K11351]
  114217200: F-type H+-transporting ATPase subunit c [K02128]
  114217478: F-type H+-transporting ATPase subunit 6 [K02131]
  COX7C (114217665): cytochrome c oxidase subunit 7c [K02272]
  ATP5F1C (114217707): ATP synthase subunit gamma, mitochondrial isoform X1 [K02136]
  NDUFB6 (114218163): NADH dehydrogenase [ubiquinone] 1 beta subcomplex subunit 6 isoform X1 [K03962]
  ATP5PF (114218238): ATP synthase-coupling factor 6, mitochondrial isoform X1 [K02131]
  114218266: F-type H+-transporting ATPase subunit 6 [K02131]
  NDUFA6 (114218373): NADH dehydrogenase [ubiquinone] 1 alpha subcomplex subunit 6 [K03950]
  NDUFC2 (114218791): NADH dehydrogenase [ubiquinone] 1 subunit C2 [K03968]
  ATP5PO (114218932): ATP synthase subunit O, mitochondrial [K02137]
  ATP6V1B1 (114218956): V-type proton ATPase subunit B, kidney isoform [K02147]
  COX6A1 (114219053): cytochrome c oxidase subunit 6a [K02266]
  COX7A2L (114219688): cytochrome c oxidase subunit 7a [K02270]
  114219871: F-type H+-transporting ATPase subunit 6 [K02131]
  COX8A (114220164): cytochrome c oxidase subunit 8 [K02273]
  TCIRG1 (114220227): V-type proton ATPase 116 kDa subunit a isoform X1 [K02154]
  COX4I2 (114220843): cytochrome c oxidase subunit 4 [K02263]
  ATP6V1H (114220883): V-type proton ATPase subunit H isoform X1 [K02144]
  114220958: F-type H+-transporting ATPase subunit f [K02130]
  114220977: cytochrome c oxidase subunit 6b [K02267]
  CYCS (114221249): cytochrome c [K08738]
  ATP6V1D (114221439): V-type proton ATPase subunit D [K02149]
  LHPP (114221786): phospholysine phosphohistidine inorganic pyrophosphate phosphatase isoform X1 [K11725; EC 3.6.1.1, 3.1.3.-]
  ATP6V1G3 (114221886): V-type proton ATPase subunit G 3 isoform X1 [K02152]
  ATP6V1G2 (114222244): LOW QUALITY PROTEIN: V-type proton ATPase subunit G 2 [K02152]
  COXFA4 (114222308): cytochrome c oxidase subunit NDUFA4 isoform X1 [K03948]
  ATP6V1E1 (114222483): V-type proton ATPase subunit E 1 [K02150]
  NDUFA9 (114222562): NADH dehydrogenase [ubiquinone] 1 alpha subcomplex subunit 9, mitochondrial [K03953]
  PPA2 (114222654): inorganic pyrophosphatase 2, mitochondrial isoform X1 [K01507; EC 3.6.1.1]
  114222773: NADH dehydrogenase (ubiquinone) 1 alpha subcomplex subunit 5 [K03949]
  114222778: cytochrome c oxidase subunit 8 [K02273]
  114223320: F-type H+-transporting ATPase subunit f [K02130]
  114223423: cytochrome c oxidase subunit 8 [K02273]
  114223537: NADH dehydrogenase (ubiquinone) 1 alpha subcomplex subunit 3 [K03947]
  114223638: V-type H+-transporting ATPase subunit E [K02150]
  114224059: V-type H+-transporting ATPase subunit G [K02152]
  NDUFS5 (114224147): NADH dehydrogenase [ubiquinone] iron-sulfur protein 5 [K03938]
  114224151: F-type H+-transporting ATPase subunit g [K02140]
  ATP6V0B (114224275): V-type proton ATPase 21 kDa proteolipid subunit isoform X1 [K03661]
  114224279: cytochrome c [K08738]
  UQCRH (114224286): ubiquinol-cytochrome c reductase subunit 6 [K00416]
  ATP4A (114224363): potassium-transporting ATPase alpha chain 1 isoform X1 [K01542; EC 7.2.2.19]
  COX6B1 (114224416): cytochrome c oxidase subunit 6b [K02267]
  UQCRFS1 (114224452): cytochrome b-c1 complex subunit Rieske, mitochondrial [K00411; EC 7.1.1.8]
  114224572: ubiquinol-cytochrome c reductase subunit 10 [K00420]
  UQCRC1 (114225028): ubiquinol-cytochrome c reductase core subunit 1 [K00414]
  114225274: NADH dehydrogenase (ubiquinone) 1 alpha subcomplex subunit 1 [K03945]
  114225284: V-type H+-transporting ATPase subunit G [K02152]
  ATP5MC3 (114225617): ATP synthase F(0) complex subunit C3, mitochondrial [K02128]
  ATP5MC2 (114225857): ATP synthase F(0) complex subunit C2, mitochondrial isoform X1 [K02128]
  NDUFB3 (114225925): NADH dehydrogenase [ubiquinone] 1 beta subcomplex subunit 3 [K03959]
  ATP5F1D (114226202): LOW QUALITY PROTEIN: ATP synthase subunit delta, mitochondrial [K02134]
  UQCR11 (114226218): ubiquinol-cytochrome c reductase subunit 10 [K00420]
  NDUFA11 (114226302): NADH dehydrogenase [ubiquinone] 1 alpha subcomplex subunit 11 [K03956]
  NDUFV3 (114226430): NADH dehydrogenase [ubiquinone] flavoprotein 3, mitochondrial isoform X1 [K03944]
  114226472: V-type H+-transporting ATPase subunit E [K02150]
  ATP6 (805013): ATP synthase F0 subunit 6 [K02126]
  ATP8 (805014): ATP synthase F0 subunit 8 [K02125]
  COX1 (805016): cytochrome c oxidase subunit I [K02256; EC 7.1.1.9]
  CYTB (805017): cytochrome b [K00412]
  COX3 (805021): cytochrome c oxidase subunit III [K02262]
  COX2 (805022): cytochrome c oxidase subunit II [K02261]

Compounds on the reference map, across all species:
H2O; ATP; NAD+; NADH; Oxygen; ADP; Orthophosphate; Diphosphate; Succinate; H+; Fumarate; Triphosphate

The pathway described above: Oxidative phosphorylation - Eumetopias jubatus (Steller sea lion)
KEGG pathway eju00190
Class: Metabolism > Energy metabolism

Modules complete in this genome:
  NADH:ubiquinone oxidoreductase, mitochondria (M00142)
  NADH dehydrogenase (ubiquinone) Fe-S protein/flavoprotein complex, mitochondria (M00143)
  NADH dehydrogenase (ubiquinone) 1 alpha subcomplex (M00146)
  NADH dehydrogenase (ubiquinone) 1 beta subcomplex (M00147)
  Succinate dehydrogenase (ubiquinone) (M00148)
  Cytochrome bc1 complex respiratory unit (M00151)
  Cytochrome c oxidase (M00154)
  V-type ATPase, eukaryotes (M00160)
